Organism: Aspergillus luchuensis. Proteins placed by automatic annotation (unreviewed entries).

Member: cytochrome-c oxidase (EC 7.1.1.9). Genes: COX1 (AKAW2_90009S, A0A7R7WMC3)
  4 Fe(II)-[cytochrome c] + O2 + 8 H(+)(in) = 4 Fe(III)-[cytochrome c] + 2 H2O + 4 H(+)(out) [RHEA:11436]
Other members. Genes: COX15_1 (AKAW2_51187A, A0A146FJX9), AKAW2_40516A (A0A146FRR7), COX6 (AKAW2_10843S, A0A7R7WPE8), COX13 (AKAW2_80881A, A0A7R8A5F8)

Pathway: oxidative phosphorylation (energy metabolism) in Aspergillus luchuensis.
